16S rRNA modification in Cohaesibacter ES.047

Genome GCF_900215505.1 (Alphaproteobacteria); 11 of 16 orthologous groups present.

- RsmA, 16S rRNA A1518 and A1519 N6-dimethyltransferase RsmA/KsgA/DIM1 (COG0030; EC 2.1.1.182): CPH65_RS20655 (WP_096175588.1, 283 aa)
  adenosine(1518)/adenosine(1519) in 16S rRNA + 4 S-adenosyl-L-methionine = N(6)-dimethyladenosine(1518)/N(6)-dimethyladenosine(1519) in 16S rRNA + 4 S-adenosyl-L-homocysteine + 4 H(+)
- RsmB, 16S rRNA C967 or C1407 C5-methylase, RsmB/RsmF family (COG0144; EC 2.1.1.176): CPH65_RS04030 (WP_096172236.1, 446 aa), CPH65_RS20915 (WP_096175634.1, 431 aa)
  cytidine(967) in 16S rRNA + S-adenosyl-L-methionine = 5-methylcytidine(967) in 16S rRNA + S-adenosyl-L-homocysteine + H(+)
- RsmD, 16S rRNA G966 N2-methylase RsmD (COG0742; EC 2.1.1.171): CPH65_RS11330 (WP_096173567.1, 189 aa)
  guanosine(966) in 16S rRNA + S-adenosyl-L-methionine = N(2)-methylguanosine(966) in 16S rRNA + S-adenosyl-L-homocysteine + H(+)
- RsmE, 16S rRNA U1498 N3-methylase RsmE (COG1385; EC 2.1.1.193): CPH65_RS11510 (WP_096173597.1, 256 aa)
  uridine(1498) in 16S rRNA + S-adenosyl-L-methionine = N(3)-methyluridine(1498) in 16S rRNA + S-adenosyl-L-homocysteine + H(+)
- RsmG, 16S rRNA G527 N7-methylase RsmG (COG0357; EC 2.1.1.170): CPH65_RS03480 (WP_197703952.1, 222 aa)
  guanosine(527) in 16S rRNA + S-adenosyl-L-methionine = N(7)-methylguanosine(527) in 16S rRNA + S-adenosyl-L-homocysteine
- RmsH, 16S rRNA C1402 N4-methylase RsmH (COG0275; EC 2.1.1.199): CPH65_RS23370 (WP_096176092.1, 344 aa)
  cytidine(1402) in 16S rRNA + S-adenosyl-L-methionine = N(4)-methylcytidine(1402) in 16S rRNA + S-adenosyl-L-homocysteine + H(+)
- RsmI, 16S rRNA C1402 (ribose-2'-O) methylase RsmI (COG0313; EC 2.1.1.198): CPH65_RS03175 (WP_096176202.1, 332 aa)
  cytidine(1402) in 16S rRNA + S-adenosyl-L-methionine = 2'-O-methylcytidine(1402) in 16S rRNA + S-adenosyl-L-homocysteine + H(+)
- RimM, 16S rRNA maturation factor RimM (COG0806): CPH65_RS03625 (WP_096172171.1, 203 aa)
- RsuA, 16S rRNA U516 or 23S rRNA U2605 pseudouridylate synthase RsuA (COG1187; EC 5.4.99.19): CPH65_RS11335 (WP_244574597.1, 618 aa)
  uridine(516) in 16S rRNA = pseudouridine(516) in 16S rRNA
- YbeY, 16S rRNA maturation RNase YbeY (COG0319): CPH65_RS02745 (WP_096172023.1, 176 aa)
- RlmE, 16S rRNA U1369 methylase RlmE/FtsJ (COG0293): CPH65_RS15725 (WP_096174751.1, 246 aa)
Not found in this genome: RsmC (COG2813), IMP4 (COG2136), Nop10 (COG2260), Tsr3 (COG2042), GAR1 (COG3277)
